Inositol phosphate metabolism in Sutterella seckii
Subsystem of 1944635.3 (emmamglass/ProbioticsAndWomensHealth), a genome-scale metabolic model of Sutterella seckii. It holds 3 reactions and 2 genes.
The model file names no subsystems; reactions are grouped by the subsystem or pathway that their identifiers have in BiGG, VMH, KEGG or MetaCyc, so a group may be only a fragment of its pathway.
Identifiers like sutk:FG381_11665 are KEGG genes, often of other species, which seem to stand in for this genome's matching genes.

reaction | equation | compartment | EC | gene rule | PMID
1D-myo-Inositol 1-phosphate phosphohydrolase | Inositol 1-phosphate + H2O => L-Inositol + Phosphate | cytosol | 3.1.3.25 | sutk:FG381_11665 | -
1D-myo-Inositol 4-phosphate phosphohydrolase | Inositol 4-phosphate + H2O => Phosphate + L-Inositol | cytosol | 3.1.3.25 | sutk:FG381_11665 | -
Myo-Inositol-Hexaphosphate 3-Phosphohydrolase | Phytate + H2O <=> Inositol 1,2,4,5,6-pentakisphosphate + Phosphate | cytosol | 3.1.3.62, 3.1.3.8 | ana:alr4238 | -